Organism: Photorhabdus cinerea. Proteins placed by automatic annotation (unreviewed entries).

Member: 2-dehydro-3-deoxy-phosphogluconate aldolase (EC 4.1.2.14). Genes: C5469_15255 (A0A7X5QFZ3)
  2-dehydro-3-deoxy-6-phospho-D-gluconate = D-glyceraldehyde 3-phosphate + pyruvate [RHEA:17089]

Pathway: glyoxylate and dicarboxylate metabolism (carbohydrate metabolism) in Photorhabdus cinerea.
